Organism: Mus musculus (translated from human by orthology)
Evidence: text mining, prediction, high-throughput screens or automatic expansion of pathway diagrams; not curated as such by hand

Text-mined or predicted regulation:
- Kmt2a (Histone-lysine N-methyltransferase 2A) induces transcription of [this gene product] [GEREDB; PMID 18952892, 7900984]
- Ezh2 (Histone-lysine N-methyltransferase EZH2) induces transcription of [this gene product] [ExTRI; PMID 23349306]
- Transcription factors without a cited paper, each regulates transcription of [this gene product]: Cebpa, Egr1, Ets1, Fos, Foxa1, Gata2, Hnf4a, Mitf, Stat1, Tal1, Tfap2c [PAZAR, DoRothEA confidence D]; Ctcf [JASPAR, PAZAR, DoRothEA confidence C]; E2f1 [HOCOMOCO, PAZAR, DoRothEA confidence C]; E2f4 [ARACNe-GTEx, HOCOMOCO, PAZAR, DoRothEA confidence B]; E2f6, Gtf2b [ENCODE-proximal]; Foxj2, Neurod1 [ReMap, DoRothEA confidence D]; Maz [ARACNe-GTEx, ReMap, DoRothEA confidence C]; Znf263 [HOCOMOCO, ReMap, DoRothEA confidence C]

Target: Mllt1
Identifier: Q9ERL0